Gut microbiome atlas model msp_1329: Carbon fixation in photosynthetic organisms
Organism: Veillonella tobetsuensis (metagenomic species pangenome msp_1329)
3 reactions.
The model file names no subsystems; reactions are grouped by the subsystem or pathway that their identifiers have in BiGG, VMH, KEGG or MetaCyc, so a group may be only a fragment of its pathway.

1. D-Ribulose 1,5-bisphosphate carboxy-lyase (dimerizing) (rxn00018), EC 4.1.1.39
   H2O + CO2 + D-Ribulose 1,5-bisphosphate => 2 H+ + 2 3-Phosphoglycerate  (cytosol)

2. D-Fructose 6-phosphate:D-glyceraldehyde-3-phosphate glycolaldehyde (rxn00785), EC 2.2.1.1
   D-fructose-6-phosphate + Glyceraldehyde3-phosphate <=> D-Xylulose5-phosphate + D-Erythrose4-phosphate  (cytosol)

3. Sedoheptulose 1,7-bisphosphate D-glyceraldehyde-3-phosphate-lyase (rxn01334), EC 4.1.2.13
   Sedoheptulose 1,7-bisphosphate <=> Glycerone-phosphate + D-Erythrose4-phosphate  (cytosol)